Carbohydrates and related molecules in Xenophilus azovorans DSM 13620
Subsystem of EMBL GEMs Xenophilus azovorans DSM 13620, a genome-scale metabolic model of Xenophilus azovorans DSM 13620. It holds 9 reactions and 6 genes.
The model file names no subsystems; reactions are grouped by the subsystem or pathway that their identifiers have in BiGG, VMH, KEGG or MetaCyc, so a group may be only a fragment of its pathway.

1. Aldehyde dehydrogenase  propanal  NAD (ALDD3)
   H2O + NAD+ + Propanal => 2 H+ + NADH + Propionate (n-C3:0)  (cytosol)
   Genes: WP_038211185.1

2. Aldehyde dehydrogenase  aminoacetaldehyde  NAD (ALDD31_1)
   H2O + NAD+ + Aminoacetaldehyde => Glycine + H+ + NADH  (cytosol)
   Genes: WP_038211185.1

3. Aldehyde dehydrogenase  hexanal  NAD (ALDD6), EC 1.2.1.3, 1.2.1.36, 1.2.1.48
   H2O + NAD+ + Hexanal => 2 H+ + Hexanoate (n-C6:0) + NADH  (cytosol)
   Genes: WP_038211185.1

4. FORAMD, EC 3.5.1.49
   H2O + Formamide => Formate + Ammonium  (cytosol)
   Genes: WP_038210390.1

5. Galactarate dehydratase (GALCTD_1), EC 4.2.1.42
   D Galactarate => H2O + 5 Dehydro 4 deoxy D glucarate  (cytosol)
   Genes: WP_038206106.1

6. 5 dehydro 4 deoxyglucarate aldolase (GLCRAL_1), EC 4.1.2.20
   5 Dehydro 4 deoxy D glucarate => Pyruvate + 2 Hydroxy 3 oxopropanoate  (cytosol)

7. 2 hydroxy 3 oxopropionate reductase  NAD (HOXPRx), EC 1.1.1, 1.1.1.60
   (R)-Glycerate + NAD+ <=> H+ + NADH + 2 Hydroxy 3 oxopropanoate  (cytosol)
   Genes: WP_038200162.1

8. Glucarate dehydratase (GLCRD_1), EC 4.2.1.40
   D-Glucarate => H2O + 5 Dehydro 4 deoxy D glucarate  (cytosol)
   Genes: WP_038206079.1

9. Glyoxalate carboligase (GLXCBL), EC 4.1.1.47
   2 Glyoxylate + H+ => CO2 + 2 Hydroxy 3 oxopropanoate  (cytosol)
   Genes: WP_038216772.1